Pathway: Peptidoglycan biosynthesis - Mycolicibacillus parakoreensis
KEGG pathway mpak00550
Organism: Mycolicibacillus parakoreensis (Prokaryotes > Bacteria > Actinomycetota > Mycolicibacillus)
The steps and any description are KEGG's general ones. This genome's genes are matched to them by orthology.
Only part of this genome's gene assignments is listed here.
Class: Metabolism > Glycan biosynthesis and metabolism

Peptidoglycan is a macromolecule made of long aminosugar strands cross-linked by short peptides. It forms the cell wall in bacteria surrounding the cytoplasmic membrane. The glycan strands are typically comprised of repeating N-acetylglucosamine (GlcNAc) and N-acetylmuramic acid (MurNAc) disaccharides. Each MurNAc is linked to a peptide of three to five amino acid residues. Disaccharide subunits are first assembled on the cytoplasmic side of the bacterial membrane on a polyisoprenoid anchor (lipid I and II). Polymerization of disaccharide subunits by transglycosylases and cross-linking of glycan strands by transpeptidases occur on the other side of the membrane. Bacterial cell wall biosynthesis inhibitors form a major class of antibiotics.

Reactions
* UDP-N-acetyl-alpha-D-glucosamine => UDP-N-acetyl-3-(1-carboxyvinyl)-D-glucosamine. Phosphoenolpyruvate + UDP-N-acetyl-alpha-D-glucosamine <=> UDP-N-acetyl-3-(1-carboxyvinyl)-D-glucosamine + Orthophosphate (R00660, EC 2.5.1.7). Catalysed by UDP-N-acetylglucosamine 1-carboxyvinyltransferase: murA (MIU77_05135).
* UDP-N-acetylmuramate => UDP-N-acetylmuramoyl-L-alanine. ATP + UDP-N-acetylmuramate + L-Alanine <=> ADP + Orthophosphate + UDP-N-acetylmuramoyl-L-alanine (R03193, EC 6.3.2.8). Catalysed by UDP-N-acetylmuramate--alanine ligase: murC (MIU77_07100).
* UDP-N-acetylmuramoyl-L-alanine => UDP-N-acetylmuramoyl-L-alanyl-D-glutamate. ATP + UDP-N-acetylmuramoyl-L-alanine + D-Glutamate <=> ADP + Orthophosphate + UDP-N-acetylmuramoyl-L-alanyl-D-glutamate (R02783, EC 6.3.2.9). Catalysed by UDP-N-acetylmuramoylalanine--D-glutamate ligase: murD (MIU77_07085).
* UDP-N-acetylmuramoyl-L-alanyl-gamma-D-glutamyl-L-lysine + D-Alanyl-D-alanine => UDPMurNAc(oyl-L-Ala-D-gamma-Glu-L-Lys-D-Ala-D-Ala). ATP + UDP-N-acetylmuramoyl-L-alanyl-gamma-D-glutamyl-L-lysine + D-Alanyl-D-alanine <=> ADP + Orthophosphate + UDPMurNAc(oyl-L-Ala-D-gamma-Glu-L-Lys-D-Ala-D-Ala) (R04573, EC 6.3.2.10). Catalysed by UDP-N-acetylmuramoyl-tripeptide--D-alanyl-D-alanine ligase: murF (MIU77_07075).
* UDPMurNAc(oyl-L-Ala-D-gamma-Glu-L-Lys-D-Ala-D-Ala) + di-trans,poly-cis-Undecaprenyl phosphate => MurAc(oyl-L-Ala-D-gamma-Glu-L-Lys-D-Ala-D-Ala)-diphospho-undecaprenol. UDPMurNAc(oyl-L-Ala-D-gamma-Glu-L-Lys-D-Ala-D-Ala) + di-trans,poly-cis-Undecaprenyl phosphate <=> UMP + MurAc(oyl-L-Ala-D-gamma-Glu-L-Lys-D-Ala-D-Ala)-diphospho-undecaprenol (R05629, EC 2.7.8.13). Catalysed by phospho-N-acetylmuramoyl-pentapeptide-transferase: mraY (MIU77_07080).
* MurAc(oyl-L-Ala-D-gamma-Glu-L-Lys-D-Ala-D-Ala)-diphospho-undecaprenol => Undecaprenyl-diphospho-N-acetylmuramoyl-(N-acetylglucosamine)-L-alanyl-gamma-D-glutamyl-L-lysyl-D-alanyl-D-alanine. MurAc(oyl-L-Ala-D-gamma-Glu-L-Lys-D-Ala-D-Ala)-diphospho-undecaprenol + UDP-N-acetyl-alpha-D-glucosamine <=> Undecaprenyl-diphospho-N-acetylmuramoyl-(N-acetylglucosamine)-L-alanyl-gamma-D-glutamyl-L-lysyl-D-alanyl-D-alanine + UDP (R05662, EC 2.4.1.227). Catalysed by UDP-N-acetylglucosamine--N-acetylmuramyl-(pentapeptide) pyrophosphoryl-undecaprenol N-acetylglucosamine transferase: murG (MIU77_07095).
* UDP-N-acetylmuramoyl-L-alanyl-D-glutamate => UDP-N-acetylmuramoyl-L-alanyl-gamma-D-glutamyl-meso-2,6-diaminopimelate. ATP + UDP-N-acetylmuramoyl-L-alanyl-D-glutamate + meso-2,6-Diaminoheptanedioate <=> ADP + Orthophosphate + UDP-N-acetylmuramoyl-L-alanyl-gamma-D-glutamyl-meso-2,6-diaminopimelate (R02788, EC 6.3.2.13). Catalysed by UDP-N-acetylmuramoyl-L-alanyl-D-glutamate--2,6-diaminopimelate ligase: MIU77_07070.
* UDP-N-acetylmuramoyl-L-alanyl-gamma-D-glutamyl-meso-2,6-diaminopimelate + D-Alanyl-D-alanine => UDP-N-acetylmuramoyl-L-alanyl-D-glutamyl-6-carboxy-L-lysyl-D-alanyl-D-alanine. ATP + UDP-N-acetylmuramoyl-L-alanyl-gamma-D-glutamyl-meso-2,6-diaminopimelate + D-Alanyl-D-alanine <=> ADP + Orthophosphate + UDP-N-acetylmuramoyl-L-alanyl-D-glutamyl-6-carboxy-L-lysyl-D-alanyl-D-alanine (R04617, EC 6.3.2.10). Catalysed by UDP-N-acetylmuramoyl-tripeptide--D-alanyl-D-alanine ligase: murF.
* UDP-N-acetylmuramoyl-L-alanyl-D-glutamyl-6-carboxy-L-lysyl-D-alanyl-D-alanine + di-trans,poly-cis-Undecaprenyl phosphate => Undecaprenyl-diphospho-N-acetylmuramoyl-L-alanyl-D-glutamyl-meso-2,6-diaminopimeloyl-D-alanyl-D-alanine. UDP-N-acetylmuramoyl-L-alanyl-D-glutamyl-6-carboxy-L-lysyl-D-alanyl-D-alanine + di-trans,poly-cis-Undecaprenyl phosphate <=> UMP + Undecaprenyl-diphospho-N-acetylmuramoyl-L-alanyl-D-glutamyl-meso-2,6-diaminopimeloyl-D-alanyl-D-alanine (R05630, EC 2.7.8.13). Catalysed by phospho-N-acetylmuramoyl-pentapeptide-transferase: mraY.
* Undecaprenyl-diphospho-N-acetylmuramoyl-L-alanyl-D-glutamyl-meso-2,6-diaminopimeloyl-D-alanyl-D-alanine => Undecaprenyl-diphospho-N-acetylmuramoyl-(N-acetylglucosamine)-L-alanyl-D-glutamyl-meso-2,6-diaminopimeloyl-D-alanyl-D-alanine. Undecaprenyl-diphospho-N-acetylmuramoyl-L-alanyl-D-glutamyl-meso-2,6-diaminopimeloyl-D-alanyl-D-alanine + UDP-N-acetyl-alpha-D-glucosamine <=> Undecaprenyl-diphospho-N-acetylmuramoyl-(N-acetylglucosamine)-L-alanyl-D-glutamyl-meso-2,6-diaminopimeloyl-D-alanyl-D-alanine + UDP (R05032, EC 2.4.1.227). Catalysed by UDP-N-acetylglucosamine--N-acetylmuramyl-(pentapeptide) pyrophosphoryl-undecaprenol N-acetylglucosamine transferase: murG.
* D-Alanine <=> D-Alanyl-D-alanine. ATP + 2 D-Alanine <=> ADP + Orthophosphate + D-Alanyl-D-alanine (R01150, EC 6.3.2.4). Catalysed by D-alanine-D-alanine ligase: MIU77_12690.

Other genes on the map
* pbpA (MIU77_00095): penicillin-binding protein A [K05364]
* dacB (MIU77_01765): serine-type D-Ala-D-Ala carboxypeptidase/endopeptidase (penicillin-binding protein 4) [K07259; EC 3.4.16.4, 3.4.21.-]
